EMBL GEMs Endozoicomonas elysicola DSM 22380: PHAs Metabolism
Organism: Endozoicomonas elysicola DSM 22380
10 reactions and 1 gene.
The model file names no subsystems; reactions are grouped by the subsystem or pathway that their identifiers have in BiGG, VMH, KEGG or MetaCyc, so a group may be only a fragment of its pathway.

reaction | equation | compartment | EC | gene rule | PMID
3 Hydroxyacyl ACPCoA Transacylase | (R)-3-Hydroxydecanoyl-[acyl-carrier protein] + Coenzyme A <=> Acyl carrier protein + (R)-Hydroxydecanoyl-CoA | cytosol | - | - | -
3 Hydroxyacyl ACPCoA Transacylase | (R)-3-Hydroxydodecanoyl-[acyl-carrier protein] + Coenzyme A <=> Acyl carrier protein + (R)-3-Hydroxydodecanoyl-CoA | cytosol | - | - | -
3 Hydroxyacyl ACPCoA Transacylase | (R)-3-Hydroxytetradecanoyl-[acyl-carrier protein] + Coenzyme A <=> Acyl carrier protein + (R)-3-hydroxytetradecanoyl-coa | cytosol | - | - | -
3 Hydroxyacyl ACPCoA Transacylase | (R)-3-Hydroxyhexanoyl-[acyl-carrier protein] + Coenzyme A <=> Acyl carrier protein + (R)-Hydroxyhexanoyl-CoA | cytosol | - | - | -
3 Hydroxyacyl ACPCoA Transacylase | (R)-3-Hydroxyoctanoyl-[acyl-carrier protein] + Coenzyme A <=> Acyl carrier protein + (R)-Hydroxyoctanoyl-CoA | cytosol | - | - | -
3R  3 Hydroxyacyl CoANADP oxidoreductase | 3-Oxooctanoyl-CoA + H+ + Nicotinamide adenine dinucleotide phosphate - reduced <=> Nicotinamide adenine dinucleotide phosphate + (R)-Hydroxyoctanoyl-CoA | cytosol | 1.1.1.36 | WP_020582917.1 | -
3R  3 Hydroxyacyl CoANADP oxidoreductase | 3-Oxohexanoyl-CoA + H+ + Nicotinamide adenine dinucleotide phosphate - reduced <=> Nicotinamide adenine dinucleotide phosphate + (R)-Hydroxyhexanoyl-CoA | cytosol | 1.1.1.36 | WP_020582917.1 | -
3R  3 Hydroxyacyl CoANADP oxidoreductase | 3-Oxotetradecanoyl-CoA + H+ + Nicotinamide adenine dinucleotide phosphate - reduced <=> Nicotinamide adenine dinucleotide phosphate + (R)-3-hydroxytetradecanoyl-coa | cytosol | 1.1.1.36 | WP_020582917.1 | -
R  Hydroxyacyl CoANADP oxidoreductase | 3-Oxododecanoyl-CoA + H+ + Nicotinamide adenine dinucleotide phosphate - reduced <=> Nicotinamide adenine dinucleotide phosphate + (R)-3-Hydroxydodecanoyl-CoA | cytosol | - | WP_020582917.1 | -
3R  3 Hydroxyacyl CoANADP oxidoreductase | 3-Oxodecanoyl-CoA + H+ + Nicotinamide adenine dinucleotide phosphate - reduced <=> Nicotinamide adenine dinucleotide phosphate + (R)-Hydroxydecanoyl-CoA | cytosol | 1.1.1.36 | WP_020582917.1 | -